MapMan bin: Phytohormone action > brassinosteroid
Species: Saccharum spontaneum
Database: MapMan bin assignment (PLAZA 5.0)
Identifier: 11.3
Parent bin: Phytohormone action
Child terms with annotated genes: Phytohormone action > brassinosteroid > biosynthesis (14); Phytohormone action > brassinosteroid > perception and signal transduction (83); Phytohormone action > brassinosteroid > conjugation and degradation (8)

Phytohormone action > brassinosteroid > biosynthesis (14):
- Sspon.01G0022940-1A
- Sspon.01G0022940-2B
- Sspon.01G0022940-3C
- Sspon.01G0022940-4D
- Sspon.03G0002550-1A
- Sspon.03G0002550-2C
- Sspon.03G0036780-1B
- Sspon.03G0036780-3D
- Sspon.05G0019870-1A
- Sspon.05G0019870-1P
- Sspon.05G0019870-3D
- Sspon.07G0024910-1B
- Sspon.07G0025570-1B
- Sspon.07G0025570-1P

Phytohormone action > brassinosteroid > perception and signal transduction (83):
- Sspon.03G0023530-1T
- Sspon.03G0023530-3C
- Sspon.01G0034590-2C
- Sspon.02G0031630-4D
- Sspon.07G0013370-3C
- Sspon.06G0007630-3D
- Sspon.01G0015050-2C
- Sspon.04G0014570-4D
- Sspon.01G0003240-1A
- Sspon.04G0014580-2D
- Sspon.02G0004470-2B
- Sspon.03G0024110-3D
- Sspon.02G0031630-1A
- Sspon.03G0011300-1A
- Sspon.04G0009850-1A
- Sspon.07G0037560-1D
- Sspon.06G0010230-1A
- Sspon.03G0007630-3D
- Sspon.08G0007630-2B
- Sspon.02G0031630-1T
- Sspon.07G0013380-2C
- Sspon.07G0013380-1A
- Sspon.07G0000710-2C
- Sspon.04G0009850-3D
- Sspon.07G0013370-2B
- Sspon.05G0000370-3D
- Sspon.03G0023610-1A
- Sspon.06G0007630-2C
- Sspon.01G0041030-1B
- Sspon.01G0041030-2C
- Sspon.02G0031630-2B
- Sspon.03G0023530-4D
- Sspon.04G0014570-3C
- Sspon.07G0000710-1A
- Sspon.03G0007630-2B
- Sspon.01G0041400-1B
- Sspon.04G0014570-1A
- Sspon.01G0015050-1A
- Sspon.01G0034590-1B
- Sspon.04G0014470-1A
- Sspon.01G0003240-3C
- Sspon.03G0023610-1P
- Sspon.06G0010230-3C
- Sspon.07G0013370-1A
- Sspon.06G0010230-4D
- Sspon.03G0011300-2B
- Sspon.04G0014580-1A
- Sspon.01G0013770-3D
- Sspon.01G0015850-4D
- Sspon.06G0007630-1A
- Sspon.02G0017290-2C
- Sspon.06G0010230-2B
- Sspon.03G0024110-1T
- Sspon.03G0024110-2B
- Sspon.02G0004470-3C
- Sspon.05G0000370-1A
- Sspon.01G0049800-2D
- Sspon.01G0045600-1B
- Sspon.08G0007630-1A
- Sspon.06G0021220-2D
- Sspon.03G0007630-1A
- Sspon.02G0004470-4D
- Sspon.03G0007630-1T
- Sspon.07G0037550-1D
- Sspon.01G0003240-2B
- Sspon.03G0040870-1C
- Sspon.02G0004470-1A
- Sspon.07G0000710-3D
- Sspon.02G0017230-1A
- Sspon.03G0023530-2B
- Sspon.01G0013770-1A
- Sspon.06G0021220-1B
- Sspon.03G0011300-3C
- Sspon.01G0045600-2C
- Sspon.01G0003240-4D
- Sspon.06G0010230-1P
- Sspon.04G0014470-2B
- Sspon.01G0049800-1B
- Sspon.01G0045600-3D
- Sspon.01G0034590-3D
- Sspon.02G0017290-1A
- Sspon.04G0014470-1P
- Sspon.07G0013370-4D

Phytohormone action > brassinosteroid > conjugation and degradation (8):
Sspon.02G0002090-2B Sspon.02G0002090-3C Sspon.03G0021960-1A Sspon.03G0021960-2B Sspon.04G0015340-1A Sspon.04G0015340-2P Sspon.04G0015340-3P Sspon.04G0015340-4D
